# Solute transport > carrier-mediated transport > IT superfamily > DASS family > di-/tricarboxylate transporter (TDT)

Organism: Musa acuminata
Source: MapMan bin assignment (PLAZA 5.0)

Genes assigned to this bin (1):
- Ma08_g26440

Identifier: 24.2.7.1.1
Parent bin: Solute transport > carrier-mediated transport > IT superfamily > DASS family
